A KEGG organism pathway
Organism: Klebsiella sp. CTHL.F3a (Prokaryotes > Bacteria > Enterobacteria > Klebsiella)
The steps and any description are KEGG's general ones. This genome's genes are matched to them by orthology.

## Interactions and regulation (reference wiring, genes placed by orthology)
* Key: -> activation, -| inhibition, => induced expression, =| repressed expression, --- binding, -+- dissociation, ..> indirect effect, -/- lost interaction, ... state change.
* Orthophosphate is linked to phoR (relation type not given)
* phoR -> phoB (phosphorylation)
* phoB => phoA
* Nitrate/Nitrite is linked to narX (relation type not given)
* narX -> narL (phosphorylation)
* narL =| frdA; K7H21_25580 [frdB]; frdC; frdD
* narL => K7H21_11355 [narG]/K7H21_13745 [narG]; narH; narJ/narW; narI; fdnG; fdxH; fdnI
* Magnesium cation is linked to phoQ (relation type not given)
* phoQ -> phoP (phosphorylation)
* phoP => K7H21_16455 [phoN]
* Polymyxin B is linked to phoQ (relation type not given)
* Potassium cation is linked to envZ (relation type not given)
* envZ -> ompR (phosphorylation)
* ompR => K7H21_08435 [ompC]; K7H21_10275 [ompF]/K7H21_18020 [ompF]
* D-Glucose 6-phosphate is linked to uhpC/K7H21_00205 [uhpC]/K7H21_20225 [uhpC] (relation type not given)
* uhpC/K7H21_00205 [uhpC]/K7H21_20225 [uhpC] -> uhpB
* uhpB -> uhpA (phosphorylation)
* uhpA => uhpT
* L-Fucose is linked to K7H21_22205 [fusK] (relation type not given)
* K7H21_22205 [fusK] -> K7H21_22200 [fusR] (phosphorylation)
* rstB -> rstA (phosphorylation)
* cpxA -> cpxR (phosphorylation)
* cpxR => degP; mzrA
* mzrA -> envZ
* creC -> creB (phosphorylation)
* D-Glucose is linked to the complex of rcsC + rcsF (relation type not given)
* the complex of rcsC + rcsF -> rcsD (phosphorylation)
* rcsD -> the complex of rcsA + rcsB/K7H21_26365 [rcsB]/K7H21_26370 [rcsB] (phosphorylation)
* sdiA -> uvrY
* csrA => barA
* barA -> uvrY (phosphorylation)
* Fe3+ is linked to pmrB (relation type not given)
* pmrB -> pmrA (phosphorylation)
* pmrA => arnB
* Copper is linked to K7H21_10090 [cusS] (relation type not given)
* K7H21_10090 [cusS] -> K7H21_10085 [cusR] (phosphorylation)
* K7H21_10085 [cusR] => K7H21_14965 [cusC]; K7H21_14970 [cusF]; K7H21_14960 [cusB]; K7H21_14955 [cusA]
* baeS -> baeR (phosphorylation)
* baeR => K7H21_09130 [mdtD]; acrD
* baeR =| K7H21_09145 [mdtA]; K7H21_09140 [mdtB]; mdtC
* K7H21_06465 [evgS] -> evgA (phosphorylation)
* L-Noradrenaline/L-Adrenaline -> qseC
* qseC -> qseB (phosphorylation)
* Potassium cation -> kdpD
* kdpD -> kdpE (phosphorylation)
* kdpE => kdpA; kdpB; kdpC; kdpF
* Ubiquinone/Menaquinone/2-Demethylmenaquinone -| arcB
* arcB -> arcA (phosphorylation)
* K7H21_08325 [tctE] -> tctD (phosphorylation)
* tctD => K7H21_08305 [tctA]; K7H21_08310 [tctB]; K7H21_08315 [tctC]
* glnD -> glnB
* glnB -> glnL
* glnL -> glnG (phosphorylation)
* glnG => glnA
* Nitrogen is linked to glnL (relation type not given)
* L-Noradrenaline/L-Adrenaline is linked to qseC (relation type not given)
* qseC -> K7H21_07050 [glrK] (indirect effect)
* K7H21_07050 [glrK] -> the complex of glrR + rpoN (phosphorylation)
* Citrate is linked to K7H21_23675 [dpiB]/K7H21_23800 [dpiB] (relation type not given)
* K7H21_23675 [dpiB]/K7H21_23800 [dpiB] -> K7H21_23680 [dpiA]/K7H21_23805 [dpiA] (phosphorylation)
* K7H21_23680 [dpiA]/K7H21_23805 [dpiA] => citC; citD; citE; citF; citX; citG
* Fumarate is linked to K7H21_12805 [dcuS] (relation type not given)
* K7H21_12805 [dcuS] -> dcuR (phosphorylation)
* dcuR => dcuB
* Tetrathionate is linked to K7H21_14455 [ttrS] (relation type not given)
* K7H21_14455 [ttrS] -> K7H21_14450 [ttrR] (phosphorylation)
* K7H21_14450 [ttrR] => ttrA; ttrB; ttrC
* Pyruvate -> K7H21_08870 [btsS]
* K7H21_08870 [btsS] -> btsR (phosphorylation)
* btsR => K7H21_24455 [btsT]
* Pyruvate -> K7H21_07830 [pyrS]
* K7H21_07830 [pyrS] -> K7H21_07825 [pyrR] (phosphorylation)
* K7H21_07825 [pyrR] => K7H21_01080 [oxlT]

## Genes
* phoR (K7H21_22020): phosphate regulon sensor histidine kinase PhoR [K07636; EC 2.7.13.3]
* phoB (K7H21_22025): phosphate response regulator transcription factor PhoB [K07657]
* phoA (K7H21_22095): alkaline phosphatase [K01077; EC 3.1.3.1]
* pstS (K7H21_27910): phosphate ABC transporter substrate-binding protein PstS [K02040]
* phoQ (K7H21_16750): two-component system sensor histidine kinase PhoQ [K07637; EC 2.7.13.3]
* phoP (K7H21_16745): two-component system response regulator PhoP [K07660]
* K7H21_16455: phosphatase PAP2 family protein [K09474; EC 3.1.3.2]
* envZ (K7H21_01345): two-component system sensor histidine kinase EnvZ [K07638; EC 2.7.13.3]
* ompR (K7H21_01350): two-component system response regulator OmpR [K07659]
* K7H21_08435: porin OmpC [K09475]
* K7H21_10275: porin [K09476]
* K7H21_18020: porin [K09476]
* cpxA (K7H21_27360): envelope stress sensor histidine kinase CpxA [K07640; EC 2.7.13.3]
* cpxR (K7H21_27355): envelope stress response regulator transcription factor CpxR [K07662]
* mzrA (K7H21_03220): EnvZ/OmpR regulon moderator MzrA [K25864]
* rstB (K7H21_12640): two-component system sensor histidine kinase RstB [K07639; EC 2.7.13.3]
* rstA (K7H21_12655): two-component system response regulator RstA [K07661]
* degP (K7H21_23055): serine endoprotease DegP [K04771; EC 3.4.21.107]
* creC (K7H21_24010): two-component system sensor histidine kinase CreC [K07641; EC 2.7.13.3]
* creB (K7H21_24015): two-component system response regulator CreB [K07663]
* baeS (K7H21_09125): two-component system sensor histidine kinase BaeS [K07642; EC 2.7.13.3]
* baeR (K7H21_09120): two-component system response regulator BaeR [K07664]
* K7H21_09145: MdtA/MuxA family multidrug efflux RND transporter periplasmic adaptor subunit [K07799]
* K7H21_09140: MdtB/MuxB family multidrug efflux RND transporter permease subunit [K07788]
* mdtC (K7H21_09135): multidrug efflux RND transporter permease subunit MdtC [K07789]
* K7H21_09130: MFS transporter [K18326]
* acrD (K7H21_07480): multidrug efflux RND transporter permease AcrD [K18324]
* pmrB (K7H21_19210): two-component system sensor histidine kinase PmrB [K07643; EC 2.7.13.3]
* pmrA (K7H21_19205): two-component system response regulator PmrA [K07771]
* arnB (K7H21_01515): UDP-4-amino-4-deoxy-L-arabinose aminotransferase [K07806; EC 2.6.1.87]
* K7H21_10090: heavy metal sensor histidine kinase [K07644; EC 2.7.13.3]
* K7H21_10085: heavy metal response regulator transcription factor [K07665]
* K7H21_14965: TolC family protein [K07796]
* K7H21_14970: copper-binding protein [K07810]
* K7H21_14960: efflux RND transporter periplasmic adaptor subunit [K07798]
* K7H21_14955: efflux RND transporter permease subunit [K07787]
* qseC (K7H21_03620): two-component system sensor histidine kinase QseC [K07645; EC 2.7.13.3]
* qseB (K7H21_03625): two-component system response regulator QseB [K07666]
* kdpD (K7H21_19740): two-component system sensor histidine kinase KdpD [K07646; EC 2.7.13.3]
* kdpE (K7H21_19745): two-component system response regulator KdpE [K07667]
* kdpA (K7H21_19725): potassium-transporting ATPase subunit KdpA [K01546]
* kdpB (K7H21_19730): potassium-transporting ATPase subunit KdpB [K01547; EC 7.2.2.6]
* kdpC (K7H21_19735): potassium-transporting ATPase subunit KdpC [K01548]
* kdpF (K7H21_19720): K(+)-transporting ATPase subunit F [K01545]
* arcB (K7H21_02680): aerobic respiration two-component sensor histidine kinase ArcB [K07648; EC 2.7.13.3]
* arcA (K7H21_24000): two-component system response regulator ArcA [K07773]
* K7H21_08325: sensor histidine kinase [K07649; EC 2.7.13.3]
* tctD (K7H21_08320): transcriptional regulator TctD [K07774]
* K7H21_08305: tripartite tricarboxylate transporter permease [K07793]
* K7H21_08310: tripartite tricarboxylate transporter TctB family protein [K07794]
* K7H21_08315: tripartite tricarboxylate transporter substrate binding protein [K07795]
* dnaA (K7H21_00005): chromosomal replication initiator protein DnaA [K02313]
* K7H21_20355: TonB-dependent siderophore receptor [K19611]
* K7H21_23675: sensor histidine kinase [K07700; EC 2.7.13.3]
* K7H21_23800: sensor histidine kinase [K07700; EC 2.7.13.3]
* K7H21_23680: response regulator [K07702]
* K7H21_23805: response regulator [K07702]
* citC (K7H21_17670): [citrate (pro-3S)-lyase] ligase [K01910; EC 6.2.1.22]
* citC (K7H21_23775): [citrate (pro-3S)-lyase] ligase [K01910; EC 6.2.1.22]
* citD (K7H21_17665): citrate lyase acyl carrier protein [K01646]
* citD (K7H21_23770): citrate lyase acyl carrier protein [K01646]
* citE (K7H21_17660): citrate (pro-3S)-lyase subunit beta [K01644; EC 4.1.3.34]
* citE (K7H21_23765): citrate (pro-3S)-lyase subunit beta [K01644; EC 4.1.3.34]
* citF (K7H21_17655): citrate lyase subunit alpha [K01643; EC 2.8.3.10]
* citF (K7H21_23760): citrate lyase subunit alpha [K01643; EC 2.8.3.10]
* citX (K7H21_17650): citrate lyase holo-[acyl-carrier protein] synthase [K05964; EC 2.7.7.61]
* citX (K7H21_23665): citrate lyase holo-[acyl-carrier protein] synthase [K05964; EC 2.7.7.61]
* citG (K7H21_17645): triphosphoribosyl-dephospho-CoA synthase CitG [K05966; EC 2.4.2.52]
* citG (K7H21_23755): triphosphoribosyl-dephospho-CoA synthase CitG [K05966; EC 2.4.2.52]
* K7H21_12805: sensor histidine kinase [K07701; EC 2.7.13.3]
* dcuR (K7H21_10605): two-component system response regulator DcuR [K07703]
* dcuR (K7H21_12800): two-component system response regulator DcuR [K07703]
* dcuB (K7H21_26535): anaerobic C4-dicarboxylate transporter DcuB [K07792]
* K7H21_10610: NAD-dependent malic enzyme [K00027; EC 1.1.1.38]
* K7H21_13870: NAD-dependent malic enzyme [K00027; EC 1.1.1.38]
* K7H21_10620: 2-hydroxycarboxylate transporter family protein [K11616]
* K7H21_08870: sensor histidine kinase [K27882; EC 2.7.13.3]
* btsR (K7H21_08875): two-component system response regulator BtsR [K27883]
* K7H21_24455: carbon starvation protein A [K23676]
* K7H21_07830: sensor histidine kinase [K27884; EC 2.7.13.3]
* K7H21_07825: LytTR family DNA-binding domain-containing protein [K27885]
* K7H21_01080: MFS transporter [K08177]
* narX (K7H21_11345): nitrate/nitrite two-component system sensor histidine kinase NarX [K07673; EC 2.7.13.3]
* narL (K7H21_11340): two-component system response regulator NarL [K07684]
* K7H21_11355: nitrate reductase subunit alpha [K00370; EC 1.7.5.1, 1.7.99.-]
* K7H21_13745: nitrate reductase subunit alpha [K00370; EC 1.7.5.1, 1.7.99.-]
* narH (K7H21_11360): nitrate reductase subunit beta [K00371; EC 1.7.5.1, 1.7.99.-]
* narH (K7H21_13740): nitrate reductase subunit beta [K00371; EC 1.7.5.1, 1.7.99.-]
* narI (K7H21_11370): respiratory nitrate reductase subunit gamma [K00374; EC 1.7.5.1, 1.7.99.-]
* narI (K7H21_13730): respiratory nitrate reductase subunit gamma [K00374; EC 1.7.5.1, 1.7.99.-]
* narJ (K7H21_11365): nitrate reductase molybdenum cofactor assembly chaperone [K00373]
* narW (K7H21_13735): nitrate reductase molybdenum cofactor assembly chaperone [K00373]
* fdnG (K7H21_09245): formate dehydrogenase-N subunit alpha [K08348; EC 1.17.5.3]
* fdnG (K7H21_13770): formate dehydrogenase-N subunit alpha [K08348; EC 1.17.5.3]
* fdxH (K7H21_13775): formate dehydrogenase subunit beta [K08349]
* fdnI (K7H21_13780): formate dehydrogenase-N subunit gamma [K08350]
* frdA (K7H21_25575): fumarate reductase (quinol) flavoprotein subunit [K00244; EC 1.3.5.1]
* K7H21_25580: succinate dehydrogenase/fumarate reductase iron-sulfur subunit [K00245; EC 1.3.5.1]
* frdC (K7H21_25585): fumarate reductase subunit FrdC [K00246]
* frdD (K7H21_25590): fumarate reductase subunit FrdD [K00247]
* K7H21_00205: MFS transporter [K07783]
* K7H21_20225: MFS transporter [K07783]
* uhpC (K7H21_22210): MFS transporter family glucose-6-phosphate receptor UhpC [K07783]
* uhpB (K7H21_00200): signal transduction histidine-protein kinase/phosphatase UhpB [K07675; EC 2.7.13.3]
* uhpA (K7H21_00195): transcriptional regulator UhpA [K07686]
* uhpT (K7H21_00210): hexose-6-phosphate:phosphate antiporter [K07784]
* K7H21_22205: MASE1 domain-containing protein [K20263; EC 2.7.13.3]
* K7H21_22200: response regulator transcription factor [K20264]
* rcsF (K7H21_22880): Rcs stress response system protein RcsF [K06080]
* rcsC (K7H21_08420): two-component system sensor histidine kinase RcsC [K07677; EC 2.7.13.3]
* rcsD (K7H21_08430): phosphotransferase RcsD [K07676; EC 2.7.13.3]
* rcsA (K7H21_10330): transcriptional regulator RcsA [K07781]
* rcsB (K7H21_08425): transcriptional regulator RcsB [K07687]
* K7H21_26365: LuxR C-terminal-related transcriptional regulator [K07687]
* K7H21_26370: response regulator transcription factor [K07687]
* barA (K7H21_05445): two-component sensor histidine kinase BarA [K07678; EC 2.7.13.3]
* uvrY (K7H21_10375): UvrY/SirA/GacA family response regulator transcription factor [K07689]
* sdiA (K7H21_10365): transcriptional regulator SdiA [K07782]
* csrA (K7H21_06100): carbon storage regulator CsrA [K03563]
* K7H21_06465: transporter substrate-binding domain-containing protein [K07679; EC 2.7.13.3]
* evgA (K7H21_06460): acid-sensing system DNA-binding response regulator EvgA [K07690]
* K7H21_10695: spore coat U domain-containing protein [K27078]
* K7H21_10710: spore coat U domain-containing protein [K27078]
* K7H21_10715: spore coat U domain-containing protein [K27078]
* K7H21_04385: fimbria/pilus periplasmic chaperone [K07346]
* K7H21_04705: fimbria/pilus periplasmic chaperone [K07346]
* K7H21_06285: molecular chaperone [K07346]
* K7H21_06480: molecular chaperone [K07346]
* K7H21_08235: molecular chaperone [K07346]
* K7H21_09745: fimbria/pilus periplasmic chaperone [K07346]
* K7H21_10705: molecular chaperone [K07346]
* K7H21_11675: molecular chaperone [K07346]
* K7H21_12025: fimbria/pilus periplasmic chaperone [K07346]
* K7H21_25635: molecular chaperone [K07346]
* K7H21_25935: fimbrial assembly chaperone [K07346]
* K7H21_26390: molecular chaperone [K07346]
* K7H21_04380: fimbrial biogenesis usher protein [K07347]
* K7H21_04700: fimbrial biogenesis usher protein [K07347]
* K7H21_04775: fimbrial biogenesis outer membrane usher protein [K07347]
* K7H21_06290: fimbrial biogenesis outer membrane usher protein [K07347]
* K7H21_06485: fimbrial biogenesis outer membrane usher protein [K07347]
* K7H21_08240: fimbrial biogenesis outer membrane usher protein [K07347]
* K7H21_09740: fimbrial biogenesis usher protein [K07347]
* K7H21_10700: fimbria/pilus outer membrane usher protein [K07347]
* K7H21_11680: fimbrial biogenesis outer membrane usher protein [K07347]
* K7H21_12020: fimbrial biogenesis outer membrane usher protein [K07347]
* K7H21_25640: fimbrial biogenesis outer membrane usher protein [K07347]
* K7H21_25930: fimbrial biogenesis outer membrane usher protein [K07347]
* K7H21_26385: fimbrial biogenesis outer membrane usher protein [K07347]
* K7H21_28285: fimbrial biogenesis outer membrane usher protein [K07347]
* glnD (K7H21_23035): bifunctional uridylyltransferase/uridylyl-removing protein GlnD [K00990; EC 2.7.7.59]
* glnB (K7H21_07065): nitrogen regulatory protein P-II [K04751]
* glnL (K7H21_27690): nitrogen regulation protein NR(II) [K07708; EC 2.7.13.3]
* glnG (K7H21_27695): nitrogen regulation protein NR(I) [K07712]
* glnA (K7H21_27685): glutamate--ammonia ligase [K01915; EC 6.3.1.2]
* nifA (K7H21_09515): nif-specific transcriptional activator NifA [K02584]
* K7H21_04570: thiolase family protein [K00626; EC 2.3.1.9]
* K7H21_04825: acetyl-CoA C-acetyltransferase [K00626; EC 2.3.1.9]
* K7H21_01260: dicarboxylate/amino acid:cation symporter [K11103]
* rpoN (K7H21_02715): RNA polymerase factor sigma-54 [K03092]
* K7H21_07050: HAMP domain-containing histidine kinase [K07711; EC 2.7.13.3]
* glrR (K7H21_07060): two-component system response regulator GlrR [K07715]
* K7H21_00890: TRAP transporter substrate-binding protein [K11688]
* K7H21_03860: TRAP transporter substrate-binding protein [K11688]
* K7H21_22535: TRAP transporter substrate-binding protein [K11688]
* yiaM (K7H21_00900): 2,3-diketo-L-gulonate TRAP transporter small permease YiaM [K11689]
* K7H21_03855: TRAP transporter small permease [K11689]
* yiaN (K7H21_00895): 2,3-diketo-L-gulonate transporter large permease YiaN [K11690]
* K7H21_03850: TRAP transporter large permease subunit [K11690]
* K7H21_22540: TRAP transporter large permease subunit [K21393]
* K7H21_14455: PhnD/SsuA/transferrin family substrate-binding protein [K13040; EC 2.7.13.3]
* K7H21_14450: response regulator [K13041]
* ttrA (K7H21_14470): tetrathionate reductase subunit TtrA [K08357]
* ttrB (K7H21_14460): tetrathionate reductase subunit TtrB [K08358]
* ttrC (K7H21_14465): tetrathionate reductase subunit TtrC [K08359]
* K7H21_19970: amino acid ABC transporter ATP-binding protein [K10004; EC 7.4.2.1]
* gltK (K7H21_19965): glutamate/aspartate ABC transporter permease GltK [K10002]
* K7H21_19960: amino acid ABC transporter permease [K10003]
* K7H21_19955: amino acid ABC transporter substrate-binding protein [K10001]
* crp (K7H21_02020): cAMP-activated global transcriptional regulator CRP [K10914]
* K7H21_27050: Crp/Fnr family transcriptional regulator [K10914]
* glsB (K7H21_15015): glutaminase B [K01425; EC 3.5.1.2]
* glsA (K7H21_19555): glutaminase A [K01425; EC 3.5.1.2]
* K7H21_12170: cytochrome ubiquinol oxidase subunit I [K00425; EC 7.1.1.7]
* K7H21_13455: cytochrome ubiquinol oxidase subunit I [K00425; EC 7.1.1.7]
* cydA (K7H21_19515): cytochrome ubiquinol oxidase subunit I [K00425; EC 7.1.1.7]
* cydB (K7H21_12165): cytochrome d ubiquinol oxidase subunit II [K00426; EC 7.1.1.7]
* cydB (K7H21_13450): cytochrome d ubiquinol oxidase subunit II [K00426; EC 7.1.1.7]
* cydB (K7H21_19510): cytochrome d ubiquinol oxidase subunit II [K00426; EC 7.1.1.7]
* cydX (K7H21_19505): cytochrome bd-I oxidase subunit CydX [K00424; EC 7.1.1.7]
* tolC (K7H21_03580): outer membrane channel protein TolC [K12340]
* K7H21_09310: polysaccharide export protein [K01991]
* K7H21_09315: protein tyrosine phosphatase [K25307; EC 3.1.3.48]
* K7H21_09320: polysaccharide biosynthesis tyrosine autokinase [K16692; EC 2.7.10.3]
* wecB (K7H21_26980): UDP-N-acetylglucosamine 2-epimerase (non-hydrolyzing) [K01791; EC 5.1.3.14]
* wecC (K7H21_26975): UDP-N-acetyl-D-mannosamine dehydrogenase [K02472; EC 1.1.1.336]
* K7H21_13515: putative acyl-CoA thioester hydrolase [K01051; EC 3.1.1.11]
* K7H21_19290: putative acyl-CoA thioester hydrolase [K01051; EC 3.1.1.11]
* K7H21_28245: FecR domain-containing protein [K07165]
* K7H21_28645: FecR family protein [K07165]

The pathway described above: Two-component system - Klebsiella sp. CTHL.F3a
KEGG pathway klc02020
Class: Environmental Information Processing > Signal transduction
